Gut microbiome atlas model msp_1402, a genome-scale metabolic model of unclassified Lachnospiraceae (metagenomic species pangenome msp_1402): subsystems with one or two reactions
The model file names no subsystems; reactions are grouped by the subsystem or pathway that their identifiers have in BiGG, VMH, KEGG or MetaCyc, so a group may be only a fragment of its pathway.

(aminomethyl)phosphonate degradation
- H2O + PPi => 2 Phosphate + 2 H+ in the cytosol. Pyrophosphate phosphohydrolase (EC 3.6.1.1), no gene assigned.

pyruvate fermentation to acetate and lactate I
- NAD + CoA + Pyruvate => NADH + CO2 + Acetyl-CoA in the cytosol. pyruvate:NAD+ 2-oxidoreductase (CoA-acetylating) (EC 1.2.4.1, 1.8.1.4, 2.3.1.12, 1.2.1.51), no gene assigned.

superoxide radicals degradation
- 2 O2- => O2 + H2O2 in the cytosol. Superoxide:superoxide oxidoreductase (EC 1.15.1.1), no gene assigned.

D-Alanine metabolism
- L-Alanine <=> D-Alanine in the cytosol. L-Alanine racemase (EC 5.1.1.1), no gene assigned.
- ATP + 2 D-Alanine => ADP + Phosphate + H+ + Ala-Ala in the cytosol. D-AlanineD-Alanine ligase (ADP-forming) (EC 6.3.2.4), no gene assigned.

Synthesis and degradation of ketone bodies
- HMG-CoA <=> Acetyl-CoA + Acetoacetate in the cytosol. (S)-3-Hydroxy-3-methylglutaryl-CoA acetoacetate-lyase (EC 4.1.3.4), no gene assigned.
- Succinyl-CoA + Acetoacetate <=> Succinate + Acetoacetyl-CoA in the cytosol. Succinyl-CoA:3-oxo-acid CoA-transferase (EC 2.8.3.5), no gene assigned.

Glutathione metabolism
- H2O + GSH <=> L-Glutamate + Cys-Gly in the cytosol. glutathione hydralase (periplasmic) (EC 2.3.2.2, 3.4.11.4), no gene assigned.
- H2O + Cys-Gly <=> Glycine + L-Cysteine in the cytosol. membrane alanyl aminopeptidase (EC 3.4.11.2, 3.4.11.1, 3.4.11.23, 3.4.13.3), no gene assigned.

Sulfur metabolism
- H2O + 3-phosphoadenylylsulfate => Phosphate + H+ + APS in the cytosol. 3'-Phospho-5'-adenylyl sulfate 3'(2')-phosphohydrolase (EC 3.1.3.7), no gene assigned.
- H2O + O2 + Sulfite => H2O2 + Sulfate + H+ in the cytosol. Sulfite:oxygen oxidoreductase (EC 1.8.3.1), no gene assigned.

S-methyl-5-thio-alpha-D-ribose 1-phosphate degradation II
- MTTL + O-Acetyl-L-homoserine => Acetate + L-Methionine + H+ in the cytosol. O-Acetyl-L-homoserine acetate-lyase (adding methanethiol) (EC 2.5.1.49, 4.2.99.10), no gene assigned.

beta-Alanine metabolism
- H2O + NAD + 3-Aminopropanal => NADH + 2 H+ + beta-Alanine in the cytosol. beta-Aminopropion aldehyde:NAD+ oxidoreductase (EC 1.2.1.3), no gene assigned.
- Acrylyl-CoA + FADH2 => FAD + Propionyl-CoA in the cytosol. Propanoyl-CoA:(acceptor) 2,3-oxidoreductase (EC 1.3.99.3), no gene assigned.

beta-alanine biosynthesis II
- ATP + CoA + H+ + Propionate => PPi + AMP + Propionyl-CoA in the cytosol. Propanoate:CoA ligase (AMP-forming) (EC 6.2.1.17, 6.2.1.1), no gene assigned.

choline-O-sulfate degradation
- H2O + Choline sulfate => Sulfate + H+ + Choline in the cytosol. Choline sulfate sulfohydrolase (EC 3.1.6.6), no gene assigned.

Biotin metabolism
- PPi + Biotinyl-5-AMP => ATP + H+ + BIOT in the cytosol. Biotin:CoA ligase (AMP-forming) (EC 6.2.1.11, 6.3.4.9, 6.3.4.10, 6.3.4.11, 6.3.4.15), no gene assigned.
- Biotinyl-5-AMP + Apo-[carboxylase] => AMP + Holo-[carboxylase] in the cytosol. Biotinyl-5'-AMP:apo-[carboxylase] ligase (AMP-forming) (EC 6.3.4.9, 6.3.4.10, 6.3.4.11, 6.3.4.15), no gene assigned.

Toluene degradation
- H2O + NAD + p-Hydroxybenzaldehyde => NADH + 2 H+ + 4-Hydroxybenzoate in the cytosol. 4-hydroxybenzaldehyde:NAD+ oxidoreductase (EC 1.2.1.28, 1.2.1.64, 1.2.1.67), no gene assigned.

Biosynthesis of siderophore group nonribosomal peptides
- NAD + 2,3-Dihydroxy-2,3-dihydrobenzoate => NADH + H+ + 2,3-Dihydroxybenzoate in the cytosol. 2,3-dihydro-2,3-dihydroxybenzoate:NAD+ oxidoreductase (EC 1.3.1.28), no gene assigned.

succinoglycan biosynthesis
- UDP-galactose + Undecaprenylphosphate <=> UMP + alpha-D-Galactosyl-diphosphoundecaprenol in the cytosol. UDP galactose:undecaprenyl-phosphate galactose phosphotransferase (EC 2.7.8.6), no gene assigned.

4-hydroxyphenylacetate degradation
- 4-Hydroxy-2-ketopimelate <=> Pyruvate + 4-Oxobutanoate in the cytosol. 4-hydroxy-2-oxo-heptandioate succinate semialdehyde-lyase (EC 4.1.2.-), no gene assigned.

sedoheptulose bisphosphate bypass
- ATP + Sedoheptulose7-phosphate => ADP + Sedoheptulose 1,7-bisphosphate in the cytosol. ATP:Sedoheptulose 7-phosphate 1-phosphotransferase (EC 2.7.1.11), no gene assigned.

L-lysine biosynthesis I
- Pyruvate + L-Aspartate4-semialdehyde => 2 H2O + H+ + Dihydrodipicolinate in the cytosol. L-Aspartate-4-semialdehyde hydro-lyase (adding pyruvate and (EC 4.2.1.52), no gene assigned.

C5-Branched dibasic acid metabolism
- Succinyl-CoA + Itaconate <=> Succinate + Itaconyl-CoA in the cytosol. Succinyl-CoA:citramalate CoA-transferase (EC 2.8.3.7), no gene assigned.

Tropane, piperidine and pyridine alkaloid biosynthesis
- NADPH + H+ + Tropinone => NADP + Tropine in the cytosol. pseudotropine:NADP+ 3-oxidoreductase (EC 1.1.1.206, 1.1.1.236), no gene assigned.
- PLCT + (E)-Cinnamoyl-CoA <=> (E)-Cinnamate + (R)-Phenyllactyl-CoA in the cytosol. (E)-cinnamoyl-CoA:(R)-phenyllactate CoA-transferase (EC 2.8.3.17), no gene assigned.

methylglyoxal degradation VI
- NADH + H+ + D-Lactaldehyde => NAD + (R)-1,2-Propanediol in the cytosol. (R)-Propane-1,2-diol:NAD+ oxidoreductase (EC 1.1.1.77), no gene assigned.

superpathway of seleno-compound metabolism
- O-Acetyl-L-serine + Selenide <=> Acetate + H+ + Selenocysteine in the cytosol. O3-Acetyl-L-serine acetate-lyase (adding hydrogen sulfide) (EC 2.5.1.47), no gene assigned.

D-Arginine and D-ornithine metabolism
- H2O + NADP + 2,4-Diaminopentanoate <=> NADPH + NH3 + H+ + 2-Amino-4-oxopentanoate in the cytosol. D-threo-2,4-diaminopentanoate:NADP+ oxidoreductase(phosphorylating) (EC 1.2.1.12, 1.4.1.12), no gene assigned.

lactose degradation II
- H2O + 3-Ketolactose => beta-D-Glucose + 3-Keto-beta-D-galactose in the cytosol. 3-Ketolactose galactohydrolase (EC 3.2.1.23), no gene assigned.

Phenylpropanoid biosynthesis
- H2O + beta-D-Glucosyl-2-coumarinate => D-Glucose + 2-Coumarinate in the cytosol. beta-D-Glucosyl-2-coumarinate glucohydrolase (EC 3.2.1.21), no gene assigned.
- S-Adenosyl-L-methionine + 5-Hydroxyferuloyl-CoA <=> S-Adenosyl-homocysteine + H+ + Sinapoyl-CoA in the cytosol. S-adenosyl-L-methionine:caffeoyl-CoA 3-O-methyltransferase (EC 2.1.1.104), no gene assigned.

Dioxin degradation
- H2O + 2-Hydroxy-6-oxo-(2'-aminophenyl)-hexa-2,4-dienoate => H+ + Anthranilate + Oxopent-4-enoate in the cytosol. 2-Hydroxy-6-oxo-(2'-aminophenyl)-hexa-2,4-dienoate benzoylhydrolase (EC 3.7.1.-), no gene assigned.

Ethylbenzene degradation
- H2O + 2-Hydroxy-6-oxo-octa-2,4-dienoate => H+ + Propionate + Oxopent-4-enoate in the cytosol. 2-Hydroxy-6-oxo-octa-2,4-dienoate acylhydrolase (EC 3.7.1.-), no gene assigned.

poly(ribitol phosphate) wall teichoic acid biosynthesis I (B. subtilis)
- UDP-N-acetyl-D-mannosamine + Undecaprenyl diphospho N-acetyl-glucosamine <=> UDP + N-Acetyl-beta-D-mannosaminyl-1,4-N-acetyl-D- glucosaminyldiphosphoundecaprenol in the cytosol. UDP-N-acetyl-D-mannosamine:N-acetyl-beta-D- (EC 2.4.1.187), no gene assigned.

acetyl-CoA fermentation to butanoate II
- NADPH + H+ + Acetoacetyl-CoA => NADP + 3-Hydroxybutanoyl-CoA in the cytosol. (S)-3-Hydroxybutanoyl-CoA:NADP+ oxidoreductase (EC 1.1.1.157), no gene assigned.

Butirosin and neomycin biosynthesis
- NADH + FMN + H+ => NAD + FMNH2 in the cytosol. FMNH2:NAD+ oxidoreductase (EC 1.5.1.29), no gene assigned.
- NADPH + FMN + H+ => NADP + FMNH2 in the cytosol. FMNH2:NADP+ oxidoreductase (EC 1.5.1.29), no gene assigned.

Xylene degradation
- H2O + 2-Hydroxy-5-methyl-cis,cis-muconic semialdehyde => Formate + H+ + 2-Hydroxy-cis-hex-2,4-dienoate in the cytosol. 2-Hydroxy-5-methyl-cis,cis-muconic-semialdehyde formylhydrolase (EC 3.7.1.9), no gene assigned.

Limonene and pinene degradation
- H2O + NAD + Perillaldehyde => NADH + 2 H+ + Perillic acid in the cytosol. Aldehyde:NAD+ oxidoreductase (EC 1.2.1.3), no gene assigned.
- NADH + O2 + H+ + (+)-Limonene => H2O + NAD + Limonene oxide in the cytosol. (+)-limonene,NADH:oxygen oxidoreductase (EC 1.14.13.-), no gene assigned.

Biosynthesis of ansamycins
- ribose-5-phosphate + Aminofructose 6-phosphate => Sedoheptulose7-phosphate + Iminoerythrose 4-phosphate in the cytosol. sedoheptulose-7-phosphate:D-glyceraldehyde-3-phosphate (EC 2.2.1.1), no gene assigned.

Naphthalene degradation
- NADH + H+ + 1-Naphthaldehyde => NAD + 1-Naphthalenemethanol in the cytosol. alcohol:NAD+ oxidoreductase (EC 1.1.1.1), no gene assigned.
- NADH + H+ + 2-Naphthaldehyde => NAD + (2-Naphthyl)methanol in the cytosol. alcohol:NAD+ oxidoreductase (EC 1.1.1.1), no gene assigned.

adenosylcobalamin biosynthesis II (aerobic)
- S-Adenosyl-homocysteine + H+ + Precorrin 2 => S-Adenosyl-L-methionine + Precorrin 1 in the cytosol. S-adenosyl-L-methionine:precorrin-1 C-methyltransferase (EC 2.1.1.107), no gene assigned.
- S-Adenosyl-homocysteine + H+ + Precorrin 1 => S-Adenosyl-L-methionine + UroporphyrinogenIII in the cytosol. S-adenosyl-L-methionine:uroporphyrinogen-III C-methyltransferase (EC 2.1.1.107), no gene assigned.

oxalate degradation II
- Oxalate + Formyl-CoA <=> Formate + Oxalyl-CoA in the cytosol. formyl-CoA:oxalate CoA-transferase (EC 2.8.3.16), no gene assigned.

S-adenosyl-L-methionine cycle I
- S-Ribosylhomocysteine => Homocysteine + 4-5-dihydroxy-2-3-pentanedione in the cytosol. S-(5-deoxy-D-ribos-5-yl)-L-homocysteine homocysteine-lyase (EC 4.4.1.21), no gene assigned.

Ether lipid metabolism
- Acyl-CoA + 1-Alkyl-sn-glycero-3-phosphate => CoA + 2-Acyl-1-alkyl-sn-glycero-3-phosphate in the cytosol. Acetyl-CoA:1-alkyl-sn-glycero-3-phosphate 2-O-acetyltransferase (EC 2.3.1.51), no gene assigned.

Glycosphingolipid biosynthesis - ganglio series
- H2O + GM2 => N-Acetyl-D-chondrosamine + GM3 in the cytosol. N-Acetyl-D-galactosaminyl-(N-acetylneuraminyl)-D-galactosyl-D- (EC 3.2.1.52), no gene assigned.

Lipopolysaccharide biosynthesis
- kdo2-lipid iva + Dodecanoyl-ACP => Lauroyl-KDO2-lipid IV(A) + ACP in the cytosol. Endotoxin Synthesis (lauroyl transferase) (EC 2.3.1.-), no gene assigned.

Penicillin and cephalosporin biosynthesis
- H2O + Penam => H+ + Penicilloic acid in the cytosol. Penicillin hydrolase (EC 3.5.2.6), no gene assigned.

UREA CYCLE
- 2 ATP + NH3 + H2CO3 => 2 ADP + Phosphate + H+ + Carbamoylphosphate in the cytosol. rxn07456 (EC 6.3.5.5), no gene assigned.

vancomycin resistance I
- H2O + Ala-Ala <=> 2 D-Alanine in the cytosol. D-Ala-D-Ala dipeptidase (EC 3.4.13.22, 3.4.17.14), no gene assigned.

Biosynthesis of unsaturated fatty acids
- NADPH + H+ + 3-Oxostearoyl-CoA => NADP + 3-Hydroxystearoyl-CoA in the cytosol. rxn07573 (EC 1.1.1.-), no gene assigned.

Lipoic acid metabolism
- ATP + H+ + Lipoate <=> PPi + Lipoyl-AMP in the cytosol. ATP:lipoate adenylyltransferase (EC 2.7.7.63), no gene assigned.
- Lipoyl-AMP + Apoprotein => AMP + H+ + Protein N6-(lipoyl)lysine in the cytosol. rxn07585 (EC 2.7.7.63), no gene assigned.

enterobacterial common antigen biosynthesis
- UDP-N-acetylglucosamine + Undecaprenylphosphate <=> UMP + Undecaprenyl diphospho N-acetyl-glucosamine in the cytosol. UDP-N-acetylglucosamine:undecaprenylphosphate N-acetylglucosamine -1-phosphate transferase (EC 2.7.8.33), no gene assigned.

superpathway of cytosolic glycolysis (plants), pyruvate dehydrogenase and TCA cycle
- NAD + CoA + 2-Oxoglutarate => NADH + CO2 + Succinyl-CoA in the cytosol. 2-Oxogluterate dehydrogenase (EC 1.2.4.2, 1.8.1.4, 2.3.1.61), no gene assigned.

superpathway of fatty acid biosynthesis II (plant)
- NADH + H+ + (2E)-Hexadecenoyl-[acp] => NAD + Palmitoyl-ACP in the cytosol. enoyl-[acyl-carrier-protein] reductase (NADH) (n-C16:0) (EC 1.3.1.9), no gene assigned.
- H2O + Palmitoyl-ACP => H+ + Palmitate + ACP in the cytosol. fatty-acyl-ACP hydrolase (EC 3.1.2.14), no gene assigned.

superpathway of phospholipid biosynthesis I (bacteria)
- Glycerol-3-phosphate + strcoa => CoA + 1-octadecanoyl-sn-glycerol 3-phosphate in the cytosol. stearoyl-glycerol-3-phosphate O-acyltransferase (EC 2.3.1.15), no gene assigned.

fructoselysine and psicoselysine degradation
- ATP + fructoselysine => ADP + Fructoselysine 6-phosphate in the cytosol. rxn11510 (EC 2.7.1.-), no gene assigned.

Flavone and flavonol biosynthesis
- H2O + Luteolin 7-O-[beta-D-glucuronosyl-(1->2)-beta-D-glucuronide]-4'-O-beta-D- glucuronide => Glucuronate + Luteolin 7-O-beta-D-diglucuronide in the cytosol. beta-D-glucuronoside glucuronosohydrolase (EC 3.2.1.31), no gene assigned.

Drug metabolism - cytochrome P450
- H2O + Monoethylglycinexylidide <=> H+ + 2,6-DMA + N-Ethylglycine in the cytosol. Monoethylglycinexylidide amidohydrolase (EC 3.1.1.1), no gene assigned.

ATP biosynthesis
- ADP [cytosol] + Phosphate [cytosol] + 4 H+ [extracellularC] => H2O [cytosol] + ATP [cytosol] + 3 H+ [cytosol]. ATP synthase (four protons for one ATP) (periplasm) (EC 3.6.3.14, 7.1.2.2), no gene assigned.

L-leucine degradation I
- ADP + Phosphate + Isovaleryl-CoA => ATP + CoA + Isovaleric acid in the cytosol. 4-Methyl-2-oxopentanoate:NAD+ oxidoreductase (EC 1.2.1.25), no gene assigned.